Organism: Streptomyces boncukensis. Proteins placed by automatic annotation (unreviewed entries).

Sub-pathway: N(2)-acetyl-L-ornithine from L-glutamate
Step 1 of 4: amino-acid N-acetyltransferase (EC 2.3.1.1); glutamate N-acetyltransferase (EC 2.3.1.35). Genes: argJ (G5C65_10810, A0A6G4WU82)
  L-glutamate + acetyl-CoA = N-acetyl-L-glutamate + CoA + H(+) [RHEA:24292]
  N(2)-acetyl-L-ornithine + L-glutamate = N-acetyl-L-glutamate + L-ornithine [RHEA:15349]
Step 3 of 4: N-acetyl-gamma-glutamyl-phosphate reductase (EC 1.2.1.38). Genes: argC (G5C65_10805, A0A6G4WUE3)
  N-acetyl-L-glutamate 5-semialdehyde + phosphate + NADP(+) = N-acetyl-L-glutamyl 5-phosphate + NADPH + H(+) [RHEA:21588]
Step 4 of 4: acetylornithine transaminase (EC 2.6.1.11). Genes: argD (G5C65_10820, A0A6G4WW57)
  N(2)-acetyl-L-ornithine + 2-oxoglutarate = N-acetyl-L-glutamate 5-semialdehyde + L-glutamate [RHEA:18049]

Sub-pathway: carbamoyl phosphate from bicarbonate
Step 1 of 1: carbamoyl-phosphate synthase (glutamine-hydrolyzing) (EC 6.3.5.5). Genes: carA (G5C65_27115, A0A6G4X4Z8)
  hydrogencarbonate + L-glutamine + 2 ATP + H2O = carbamoyl phosphate + L-glutamate + 2 ADP + phosphate + 2 H(+) [RHEA:18633]
  L-glutamine + H2O = L-glutamate + NH4(+) [RHEA:15889]
Step 1 of 1: carbamoyl-phosphate synthase (glutamine-hydrolyzing) (EC 6.3.5.5); carbamoyl-phosphate synthase (ammonia) (EC 6.3.4.16). Genes: carB (G5C65_27110, A0A6G4X334)
  hydrogencarbonate + L-glutamine + 2 ATP + H2O = carbamoyl phosphate + L-glutamate + 2 ADP + phosphate + 2 H(+) [RHEA:18633]
  hydrogencarbonate + NH4(+) + 2 ATP = carbamoyl phosphate + 2 ADP + phosphate + 2 H(+) [RHEA:18029]

Sub-pathway: L-arginine from L-ornithine and carbamoyl phosphate
Step 2 of 3: argininosuccinate synthase (EC 6.3.4.5). Genes: argG (G5C65_10845, A0A6G4WVG5)
  L-citrulline + L-aspartate + ATP = 2-(N(omega)-L-arginino)succinate + AMP + diphosphate + H(+) [RHEA:10932]
Step 3 of 3: argininosuccinate lyase (EC 4.3.2.1). Genes: argH (G5C65_10850, A0A6G4WV16)
  2-(N(omega)-L-arginino)succinate = fumarate + L-arginine [RHEA:24020]

Not placed at a step:
Other members. Genes: argR (G5C65_10825, A0A6G4WUP8)

Pathway: L-arginine biosynthesis (amino-acid biosynthesis) in Streptomyces boncukensis.
